Regulon: Csa03g060450 targets
Species: Camelina sativa
Database: PlantRegMap
Method: promoter motif matches that lie in conserved elements or pass the FunTFBS conservation filter

Targets with a functional binding site (FunTFBS) (161):
Csa15g018410 Csa08g054400 Csa08g052580 Csa07g040560 Csa18g002170 Csa11g003800 Csa13g006230 Csa14g009630 Csa19g053790 Csa10g040440 Csa08g053490 Csa02g064130 Csa19g020710 Csa18g031680 Csa12g049500 Csa05g079980 Csa14g001160 Csa18g021620 Csa10g003000 Csa11g064060 Csa03g005650 Csa10g028200 Csa20g025710 Csa15g017380 Csa11g092220
Csa09g087630 Csa17g089840 Csa10g047440 Csa12g030260 Csa02g040630 Csa17g025310 Csa07g033820 PUB38 Csa01g009420 Csa01g025490 Csa15g009770 Csa09g048830 Csa15g023060 Csa18g038930 Csa13g056070 Csa09g015950 Csa20g008640 Csa19g003530 Csa04g036900 Csa15g015540 Csa12g002910 Csa16g034580 Csa10g002990 Csa11g001450 Csa16g052980
Csa05g017180 Csa20g067410 Csa11g057270 Csa02g073470 Csa09g095620 Csa08g008000 Csa07g062240 Csa11g057250 Csa16g028230 Csa12g003640 Csa17g032420 Csa10g011710 Csa17g010300 Csa12g079900 Csa01g020390 Csa13g010370 Csa16g035280 Csa09g080270 Csa03g058000 Csa01g031210 Csa19g053930 Csa15g016850 Csa02g045210 Csa10g047430 Csa17g023740
Csa15g005910 Csa15g015150 Csa02g060130 Csa20g015460 Csa01g012820 Csa05g011590 Csa11g003330 Csa09g094090 Csa02g018770 Csa10g004450 Csa19g011530 Csa12g065630 Csa01g019710 Csa04g041960 Csa19g017140 Csa16g027950 Csa19g015870 Csa12g002920 Csa12g028190 Csa10g034830 Csa01g016320 Csa17g042500 Csa05g002330 Csa08g050490 Csa06g053340
Csa06g020770 Csa03g058760 Csa14g037200 Csa17g037790 Csa04g065960 Csa09g015960 Csa08g049900 Csa11g032450 Csa02g011600 Csa05g095310 Csa09g099440 Csa01g005660 Csa09g097000 Csa11g091830 Csa13g011010 Csa02g028060 Csa01g029450 Csa04g036940 Csa11g086170 Csa01g013280 Csa03g032750 Csa06g021910 Csa07g063680 Csa08g037600 Csa02g064140
Csa08g014560 Csa11g092210 Csa06g046930 Csa08g002210 Csa19g018650 Csa01g015220 Csa00590s040 Csa11g034310 Csa16g039580 Csa14g059420 Csa07g065170 Csa08g007430 Csa12g053650 Csa19g011820 Csa15g002810 Csa12g002070 Csa19g023960 Csa20g082130 Csa13g034960 Csa14g031270 Csa03g010290 Csa15g074220 Csa08g005860 Csa01g029940 Csa02g051950
Csa03g023300 Csa14g024800 Csa00803s020 Csa12g008230 Csa20g031830 Csa20g031820 Csa18g031670 Csa12g004700 Csa13g024660 Csa19g007110 Csa13g044750
